Organism: Quercus lobata
Source: ValleyoakCyc enzyme list, placed on PMN pathways by enzyme name (computationally predicted pathway/genome database)

Steps:
1. ATP + 5-phospho-α-D-ribose 1-diphosphate <=> 1-(5-phospho-β-D-ribosyl)-ATP + diphosphate (EC 2.4.2.17)
   enzyme: ATP phosphoribosyltransferase, encoded by QL04P071344, QL02P067309, QL11P022574, QL11P022576, QL02P100067, QL02P100083, QL02P100111, QL02P100153
2. 1-(5-phospho-β-D-ribosyl)-ATP + H2O => 1-(5-phospho-β-D-ribosyl)-AMP + diphosphate + H+ (EC 3.6.1.31)
   enzyme: phosphoribosyl-ATP pyrophosphatase, encoded by QL08P064476, QL02P068903, QL02P069014, QL02P069049, QL02P069093, QL02P069129, QL02P069147
3. 1-(5-phospho-β-D-ribosyl)-AMP + H2O => 1-(5-phospho-β-D-ribosyl)-5-[(5-phosphoribosylamino)methylideneamino]imidazole-4-carboxamide (EC 3.5.4.19)
   enzyme: phosphoribosyl-AMP cyclohydrolase, encoded by QL08P064476, QL02P068903, QL02P069014, QL02P069049, QL02P069093, QL02P069129, QL02P069147
4. 1-(5-phospho-β-D-ribosyl)-5-[(5-phosphoribosylamino)methylideneamino]imidazole-4-carboxamide => phosphoribulosylformimino-AICAR-phosphate (EC 5.3.1.16)
   enzyme: 1-(5-phosphoribosyl)-5-[(5-phosphoribosylamino)methylideneamino]imidazole-4-carboxamide isomerase, encoded by QL07P038716, QL07P038966
5. phosphoribulosylformimino-AICAR-phosphate + L-glutamine => H+ + L-glutamate + D-erythro-1-(imidazol-4-yl)-glycerol 3-phosphate + 5-amino-1-(5-phospho-D-ribosyl)imidazole-4-carboxamide (EC 4.3.2.10)
   enzyme: imidazole glycerol phosphate synthase, encoded by QL08P009339
6. D-erythro-1-(imidazol-4-yl)-glycerol 3-phosphate => 3-(imidazol-4-yl)-2-oxopropyl phosphate + H2O (EC 4.2.1.19)
   enzyme: imidazoleglycerol-phosphate dehydratase, encoded by QL06P002509
7. 3-(imidazol-4-yl)-2-oxopropyl phosphate + L-glutamate <=> L-histidinol phosphate + 2-oxoglutarate (EC 2.6.1.9)
   enzyme: histidinol-phosphate aminotransferase, encoded by QL04P000013, QL04P003199, QL02P033997
8. L-histidinol phosphate + H2O => histidinol + phosphate (EC 3.1.3.15; location: periplasm (sensu Gram-negative Bacteria), cytosol)
   enzyme: histidinol-phosphatase, encoded by QL11P045210
9. histidinol + NAD+ <=> H+ + histidinal + NADH (EC 1.1.1.23)
   enzyme: Histidinol dehydrogenase, encoded by QL08P023474
10. histidinal + NAD+ + H2O => 2 H+ + L-histidine + NADH (EC 1.1.1.23)
   no enzyme is linked to this step in the database

Genes (24): QL04P071344, QL02P067309, QL11P022574, QL11P022576, QL02P100067, QL02P100083, QL02P100111, QL02P100153, QL08P064476, QL02P068903, QL02P069014, QL02P069049, QL02P069093, QL02P069129, QL02P069147, QL07P038716, QL07P038966, AT-HF, QL06P002509, QL04P000013, QL04P003199, QL02P033997, IMPL2, HDH

This is the pathway L-histidine biosynthesis

Identifier: HISTSYN-PWY
Pathway class: L-histidine Biosynthesis
Linked pathways: 5-amino-1-(5-phospho-D-ribosyl)imidazole-4-carboxamide -> Inosine-5'-phosphate Biosynthesis; 5-phospho-α-D-ribose 1-diphosphate -> PRPP biosynthesis
Evidence in the reference record: experimental

Summary (from the reference record of this pathway):
The pathway in plants is essentially the same as that operating in microorganisms. However, there are a few noteworthy differences between the plant enzymes and the microbial enzymes: 1) the second and third steps are catalyzed by a single bifunctional enzyme in plants. 2) the fifth step, conversion of phosphoribulosylformimino-AICAR-phosphate (BBM III) to D-erythro-1-(imidazol-4-yl)-glycerol 3-phosphate (IGP) and 5-amino-1-(5-phospho-D-ribosyl)imidazole-4-carboxamide (AICAR), requires two catalytic functions, including the transfer of an amide from L-glutamine, and a cyclization reaction. In prokaryotes, these two catalytic activities are encoded by two genes whose proteins form a complex. In yeast and plants, this conversion is catalyzed by a bifunctional enzyme. 3) like the yeast enzyme but unlike the E. coli enzyme, the plant imidazoleglycerol-phosphate dehydratase is a monofunctional enzyme lacking the histidinol phosphatase activity. In all organisms operating the pathway, the enzyme catalyzing the first step is feedback-inhibited by L-histidine. In plants, the entire pathway is located inside the chloroplast. Plant histidine biosynthesis has been recently reviewed in [PMID 16547652]. The overall level of histidine present in Arabidopsis plants seems to be controlled by the activity of the first enzyme in the pathway because overexpression of either AT1G58080 or AT1G09795 increases the total free histidine content measured in the rosette leaves of Arabidopsis plants. Meanwhile, overexpression of seven downstream genes in the pathway fails to increase the histidine levels [PMID 19486323].
